Sp1
Organism: Rattus norvegicus (translated from human by orthology)
Identifier: Q01714
Protein name: Transcription factor Sp1

Regulation collected from pathway and interaction resources:
1. Mapk3 (Mitogen-activated protein kinase 3) activates Sp1 [ACSN, BEL-Large-Corpus, HINT, HPRD, HPRD-phos, PhosphoNetworks, PhosphoPoint, PhosphoSite, SIGNOR, Wang, iPTMnet, phosphoELM; PMID 16079281, 18775330, 8226933, 8388392, 9604935, 11904305, 17889508, 14593115, 14744793, 16377629, 18199680, 19245816, 19318349, 20150555, 21097497, 21983342, 22266860, 28574228, 32205409, 32615164, 15212693]
2. Ep300 acts on Sp1 [BioGRID, HINT, HPRD, Lit-BM-17, Wang, iPTMnet; PMID 11030335, 31536933, 34252870, 10651903, 16478997, 17623675, 17906698, 22415975, 10362258, 11517158, 12200149, 16734381, 19062177, 23714681, 24530506]
3. Mapk1 activates Sp1 [ACSN, BEL-Large-Corpus, HINT, HPRD, HPRD-phos, PhosphoNetworks, PhosphoPoint, PhosphoSite, SIGNOR, Wang, dbPTM, iPTMnet, phosphoELM; PMID 16079281, 18775330, 8226933, 8388392, 9604935, 11904305, 17889508, 14593115, 14744793, 15212693, 19318349, 16377629]
4. A6J4J4 activates Sp1 [HPRD, PhosphoSite, REACH, RLIMS-P, SIGNOR, SPIKE, Sparser, dbPTM, iPTMnet, phosphoELM; PMID 18171990, 22826432, 17609267, 18619531, 23046908, 23148884, 27156884, 28427500, 29144413, 29294106]
5. Mapk8 activates Sp1 [HPRD, NetworKIN, PhosphoSite, REACH, RLIMS-P, SIGNOR, SPIKE, Sparser, Wang, dbPTM, iPTMnet, phosphoELM; PMID 17570479, 18199680, 19245816, 21983342, 22266860, 25398907, 28831131]
6. Prkcz (Protein kinase C zeta type) activates Sp1 [BEL-Large-Corpus, BioGRID, HINT, InnateDB, PhosphoSite, SIGNOR, Sparser, iPTMnet; PMID 18258854, 16943418, 17049555, 19464346, 20953893, 27320013, 23148884]
7. Rela activates Sp1 [BioGRID, HINT, HPRD, SIGNOR; PMID 12055073, 20861353, 20385359, 7933095, 10671503]
8. Smad2 (SMAD family member 2) activates Sp1 [ACSN, CancerCellMap, Cui2007, HPRD, NetPath, SPIKE, Wang; PMID 11013220, 10878024, 11114293, 12631740, 19558215]
9. Sp3 activates Sp1 [BioGRID, Cui2007, HINT, HPRD, Wang; PMID 10825178, 15247906, 12414801, 23825960, 9329821]
10. Cdk1 (Cyclin-dependent kinase 1) activates Sp1 [HINT, HPRD, PhosphoSite, REACH, SIGNOR, Sparser, iPTMnet, phosphoELM; PMID 22266860, 25398907, 20150555, 28831131]
11. Myc (Myc proto-oncogene protein) activates Sp1 [BioGRID, Cui2007, HINT, HPRD, SPIKE, Wang; PMID 11274368, 15780936, 17418410, 16713569]
12. Cdk2 activates Sp1 [REACH, SIGNOR, Sparser; PMID 11598016, 19450264, 24382322]
13. Nfya activates Sp1 [BioGRID, HINT, HPRD, MPPI, SIGNOR; PMID 10446910, 10393239, 12427542]
14. Rnf4 inhibits Sp1 [BioGRID, SIGNOR; PMID 34550526, 35124373, 21983342]
15. F7FJ32 activates Sp1 [REACH, RLIMS-P, SIGNOR, Sparser; PMID 28358001, 32728395]
16. Gsk3b acts on Sp1 [PhosphoSite, RLIMS-P, iPTMnet; PMID 18239466, 19372209]
17. Pten inhibits Sp1 [SIGNOR, SPIKE; PMID 21603612, 12804776]
18. Rb1 (Retinoblastoma-associated protein) activates Sp1 [HPRD, Wang; PMID 10850422, 7732011]
19. A0A0A0MY02 inhibits Sp1 [SPIKE; PMID 21248772]
20. A0A0G2K3V4 acts on Sp1 [HPRD, HPRD-phos; PMID 9343410]
21. A6K4S7 activates Sp1 [SIGNOR; PMID 19505873]
22. Akt1 (RAC-alpha serine/threonine-protein kinase) acts on Sp1 [PhosphoSite, iPTMnet; PMID 22718198]
23. Atr activates Sp1 [PhosphoSite, REACH, SPIKE, iPTMnet; PMID 18619531]
24. Csnk2a1 (Casein kinase II subunit alpha) inhibits Sp1 [HPRD, PhosphoPoint, PhosphoSite, SIGNOR, iPTMnet, phosphoELM; PMID 9153193]
25. Csnk2a2 acts on Sp1 [HPRD, PhosphoPoint, PhosphoSite, phosphoELM; PMID 9153193]
26. Eef1a1 (Elongation factor 1-alpha 1) activates Sp1 [SIGNOR; PMID 37973952]
27. Eef1a1l1 activates Sp1 [SIGNOR; PMID 37973952]
28. Eef1a1l2 activates Sp1 [SIGNOR; PMID 37973952]
29. Mapk11 activates Sp1 [SPIKE, Wang; PMID 17145710]
30. Ppp1ca (Serine/threonine-protein phosphatase PP1-alpha catalytic subunit) inhibits Sp1 [SIGNOR; PMID 12684058]
31. Ppp2ca (Serine/threonine-protein phosphatase 2A catalytic subunit alpha isoform) activates Sp1 [SIGNOR; PMID 24382322]
32. Ppp2cal1 activates Sp1 [SIGNOR; PMID 24382322]
33. Prkdc acts on Sp1 [HPRD, PhosphoPoint; PMID 8422676]
34. R4GNK3 activates Sp1 [SPIKE; PMID 19737086]
35. Signalling regulators without a cited paper, each activates Sp1: A6I5C4, A6JJS2, D4A5V8, Map3k1, Mapk12, Nfatc1, Pik3ca [Wang]; A6JJR8, Smo [Cui2007, Wang]; Prkaca [KEGG]
36. Signalling regulators without a cited paper, each acts on Sp1: Dmpk [PhosphoPoint]; Prkci [PhosphoSite]
37. Signalling regulators without a cited paper, each inhibits Sp1: Hoxa7 [Wang]; Tbpl2 [KEGG]
38. Sp1 (Transcription factor Sp1) induces transcription of Sp1 [ENCODE-proximal, ExTRI, FANTOM4, NTNU.Curated, TFactS, TRRD, DoRothEA confidence A; PMID 10329728, 10374837, 10669635, 10845904, 10847580, 10850422, 11118296, 11345900, 11348466, 11594561, 11683873, 12169688, 12502798, 12509426, 12706891, 12804776, 12888570, 12954631, 1336181, 14604767, 14608051, 15380450, 15541732, 15691879, 15731358, 15780936, 15790310, 15821099, 15854045, 16288017, 16617124, 16677608, 16715126, 16797880, 16806531, 16949047, 17085651, 17108117, 17203216, 17257588, 17597815, 17600309, 17823254, 18175117, 18194215, 18472212, 18509005, 18769160, 18843277, 19141126, 19164126, 19223508, 19244234, 19753117, 19994725, 20204374, 20971080, 21291420, 21441538, 21554857, 21604172, 21787586, 22030357, 22172574, 22227581, 22734486, 23018034, 23148884, 23209644, 24122978, 7896792, 8361761, 9154804, 9218479, 9261391, 9666093]
39. Tp53 (Cellular tumor antigen p53) represses transcription of Sp1 [ExTRI, NTNU.Curated; PMID 11118296, 11384995, 15790310, 15967108, 18419600, 18769160, 19244234, 19846904, 21611785, 7478550, 9865734]
40. Tfap2a induces transcription of Sp1 [DoRothEA-A, ExTRI, HTRI, HTRIdb, JASPAR, RegNetwork, TRED, DoRothEA confidence A; PMID 12169688, 1634545, 18472212, 18996436, 9154804]
41. Esr1 induces transcription of Sp1 [ExTRI, HOCOMOCO, RegNetwork, TRED, TRRUST, DoRothEA confidence A; PMID 15084343, 15691879, 19652226]
42. Myod1 represses transcription of Sp1 [ExTRI, SIGNOR; PMID 10082523, 1662816, 9148896]
43. A6J4J4 represses transcription of Sp1 [TRRUST; PMID 11466608, 12926986]
44. A6JX14 induces transcription of Sp1 [ExTRI, TRRUST, DoRothEA confidence D; PMID 14613485, 15922873]
45. Cdx2 induces transcription of Sp1 [GEREDB, TRRUST, DoRothEA confidence D; PMID 16616718, 22580340]
46. Ets1 induces transcription of Sp1 [ExTRI, GEREDB, NTNU.Curated, PAZAR, DoRothEA confidence D; PMID 17656364, 7657162]
47. A0A0A0MY02 represses transcription of Sp1 [DoRothEA-A, ExTRI, HTRI, HTRIdb, NTNU.Curated, TFactS, DoRothEA confidence A; PMID 21248772]
48. A0A8I6GJP5 induces transcription of Sp1 [TRRUST; PMID 18769160]
49. A6HBN7 induces transcription of Sp1 [TRRUST, DoRothEA confidence D; PMID 23995788]
50. A6HJ62 induces transcription of Sp1 [TRRUST, DoRothEA confidence D; PMID 17922009]
51. A6KC47 induces transcription of Sp1 [HTRI, HTRIdb, DoRothEA confidence D; PMID 15064717]
52. A6KID6 represses transcription of Sp1 [TRRUST; PMID 21636851]
53. E2f4 induces transcription of Sp1 [DoRothEA-A, HTRIdb, PAZAR, RegNetwork, TRED, DoRothEA confidence A; PMID 17531812]
54. Esrra (Steroid hormone receptor ERR1) induces transcription of Sp1 [ExTRI, FANTOM4, NTNU.Curated, DoRothEA confidence D; PMID 15670765]
55. Hdac1 (Histone deacetylase 1) represses transcription of Sp1 [TRRUST; PMID 21636851]
56. Hmga1 (High mobility group protein HMG-I/HMG-Y) induces transcription of Sp1 [TRRUST, DoRothEA confidence D; PMID 20335021]
57. Nfatc1 represses transcription of Sp1 [TRRUST, DoRothEA confidence D; PMID 21603612]
58. Rb1 (Retinoblastoma-associated protein) induces transcription of Sp1 [TRRUST; PMID 7702750]
59. Tfdp1 induces transcription of Sp1 [ExTRI, NTNU.Curated; PMID 18769160]
60. Phosphorylation at Ser42 by Akt1 [PhosphoSite]
61. Phosphorylation at Ser57 by A6J4J4 [HPRD, PhosphoSite, REACH, RLIMS-P, phosphoELM; PMID 17609267]
62. Dephosphorylation at Ser60 by Ppp2ca [SIGNOR; PMID 24382322]; Ppp2cal1 [SIGNOR; PMID 24382322]
63. Phosphorylation at Ser60 by Cdk2 [REACH, SIGNOR, Sparser; PMID 11598016, 19450264, 24382322]; Mapk1 [HPRD, PhosphoNetworks, PhosphoSite, SIGNOR, phosphoELM; PMID 11904305, 19318349]; Mapk1 [SIGNOR; PMID 11904305, 19318349]; Mapk3 [HPRD, PhosphoNetworks, PhosphoSite, SIGNOR, phosphoELM; PMID 19318349]; Cdk2 [SIGNOR; PMID 11598016]; Ppp2ca [SIGNOR; PMID 24382322]; Ppp2cal1 [SIGNOR; PMID 24382322]; Ccna2 [SIGNOR; PMID 11598016]; Prkci [PhosphoSite]
64. Phosphorylation at Ser102 by A6J4J4 [PhosphoSite, REACH, RLIMS-P, SIGNOR, Sparser, dbPTM; PMID 17609267, 18171990, 18619531, 23046908, 23148884, 27156884, 29144413, 29294106]; Atr [PhosphoSite, REACH; PMID 18619531]
65. Phosphorylation at Thr279 by Mapk8 [PhosphoSite, REACH, SIGNOR, Sparser, dbPTM; PMID 19245816, 21983342, 22266860]; Mapk8 [SIGNOR; PMID 19245816]
66. Phosphorylation at Thr454 by Mapk3 [BEL-Large-Corpus, HPRD, KEA, PhosphoNetworks, PhosphoSite, SIGNOR, phosphoELM; PMID 11904305, 14593115, 14744793, 15212693]; Mapk1 [BEL-Large-Corpus, HPRD, KEA, PhosphoNetworks, PhosphoSite, SIGNOR, phosphoELM; PMID 11904305, 14593115, 14744793, 15212693]; Mapk1 [SIGNOR; PMID 11904305]
67. Glycosylation at Ser492 by A0A0G2K3V4 [HPRD; PMID 9343410]
68. Phosphorylation at Thr580 by Csnk2a1 [HPRD, KEA, SIGNOR, phosphoELM; PMID 9153193]; Csnk2a2 [HPRD, KEA, phosphoELM; PMID 9153193]
69. Phosphorylation at Ser642 by Prkcz [PhosphoSite, SIGNOR; PMID 16943418, 19464346]
70. Phosphorylation at Thr669 by Prkcz [BEL-Large-Corpus, PhosphoSite, SIGNOR, Sparser; PMID 18258854, 23148884]; Csnk2a1 [PhosphoSite]
71. Phosphorylation at Ser671 by Prkcz [BEL-Large-Corpus, PhosphoSite, SIGNOR, Sparser; PMID 18258854, 23148884]
72. Phosphorylation at Thr680 by Akt1 [PhosphoSite]
73. Phosphorylation at Thr682 by Prkcz [BEL-Large-Corpus, PhosphoSite, SIGNOR, Sparser; PMID 18258854, 23148884]
74. Phosphorylation at Ser699 by Akt1 [PhosphoSite]
75. Phosphorylation at Ser703 by Prkcz [PhosphoSite]
76. Phosphorylation at Ser721 by Cdk1 [PhosphoSite, REACH, Sparser; PMID 25398907]
77. Phosphorylation at Thr724 by Cdk1 [PhosphoSite, REACH, Sparser; PMID 25398907]
78. Phosphorylation at Ser729 by Gsk3b [PhosphoSite, RLIMS-P; PMID 19372209]
79. Phosphorylation at Ser733 by Gsk3b [PhosphoSite]
80. Phosphorylation at Thr738 by Cdk1 [PhosphoSite, REACH, Sparser; PMID 25398907]
81. Phosphorylation at Thr740 by Mapk8 [HPRD, PhosphoSite, REACH, RLIMS-P, SIGNOR, Sparser, phosphoELM; PMID 18199680, 19245816, 21983342, 22266860, 25398907, 28831131]; Mapk1 [BEL-Large-Corpus, HPRD, KEA, PhosphoNetworks, PhosphoSite, SIGNOR, dbPTM, phosphoELM; PMID 11904305, 14593115, 14744793, 15212693, 16377629]; Cdk1 [HPRD, PhosphoSite, REACH, SIGNOR, Sparser, phosphoELM; PMID 20150555, 22266860, 25398907, 28831131]; Mapk3 [HPRD, KEA, PhosphoNetworks, PhosphoSite, SIGNOR, phosphoELM; PMID 11904305, 14593115, 14744793]; Ccnb1 [REACH, SIGNOR; PMID 22266860, 20150555]; Mapk1 [SIGNOR; PMID 11904305]; Mapk8 [SIGNOR; PMID 19245816]
82. Binding partners, no direction known: A0A0G2JSI8 [BioGRID, CancerCellMap, Cui2007, HPRD, NetPath, SPIKE, Wang; PMID 15661808, 17984071, 10809237, 9535906]; A0A8I5ZW83 [BioGRID, HPRD, SPIKE; PMID 9651398, 12034813, 16713569]; A6HC66 [DOMINO, HINT, HPRD, InnateDB, SPIKE, Wang; PMID 17024177, 12228247, 15780936, 17418410]; A6HJD2 [HPRD, SPIKE; PMID 10720440, 14710355, 16713569]; A6HRZ3 [KEGG]; A6IK16 [HINT, HPRD, Lit-BM-17, SPIKE; PMID 11839795, 11988536, 16713569]; A6J6G1 [HPRD, SPIKE; PMID 7933095, 16713569]; A6JL60 [DOMINO, HPRD, SPIKE; PMID 11237613]; A6JNT8 [BioGRID, HINT; PMID 15317818, 20969766, 11018012]; A6KID6 [HPRD, SPIKE, Wang; PMID 12151407, 16713569]; Aatf [HPRD, SPIKE; PMID 12847090]; Abl1 [DOMINO, SPIKE; PMID 17474147]; Arnt [SPIKE, Wang; PMID 10471301]; Atf7ip [HINT, HPRD; PMID 10976766, 15691849, 16314315, 19106100]; Bnip3l [KEGG]; Ccna2 [BioGRID, HINT; PMID 11598016, 16575904, 11237594]; Cebpb [BioGRID, HPRD; PMID 12847250]; Cpn1 [KEGG]; Crebbp [BioGRID, Wang; PMID 25294805]; Crk [DOMINO, SPIKE; PMID 17474147]; Cyp11b2l1 [KEGG]; D4A2J9 [HPRD, Lit-BM-17; PMID 15878880]; Dvl1 [Cui2007, Wang]; E2f2 [HPRD, MPPI; PMID 8657141, 8657142, 9694791]; E2f3 [HPRD, MPPI; PMID 8657141]; Egr1 [HINT, HPRD, SPIKE; PMID 19374776, 20121949, 12569082]; Esr1 [BioGRID, HINT, HPRD; PMID 15084343, 17656465, 10681512, 15705965, 16439465, 9328340, 9611253, 10446910, 15637147]; Esr2 [HPRD, MPPI; PMID 10681512]; Ets1 [CancerCellMap, HPRD, NetPath, SPIKE, Wang; PMID 15001984, 10942775]; F7F9I0 [KEGG]
83. Binding partners, no direction known: Fhl2 [DIP, HINT; PMID 16624878, 33961781]; Foxm1 [SPIKE, Wang; PMID 17141659]; Fyn [DOMINO, SPIKE; PMID 17474147]; Gata4 [BioGRID, HINT; PMID 21184844, 14988427]; Hcfc1 [HINT, HPRD, IntAct, SPIKE; PMID 10976766, 12670868, 16713569]; Hdac1 [BioGRID, HINT, HPRD, Lit-BM-17, SPIKE; PMID 15155736, 18948152, 20385359, 21636851, 12665570, 12847090, 16121030, 18003922, 11896613, 11909966, 10409740, 11517158, 12091390, 12176973, 12200149, 15528196, 15557281, 15713621, 15722551, 16478997, 16734381, 17894944, 17906119, 18059533, 18850004, 19062177, 20072153, 16713569]; Hmga1 [HINT, HPRD, InnateDB, SPIKE; PMID 12665574, 22745191]; Hnf4a [BioGRID, HPRD, SPIKE; PMID 15651981, 38375778, 19115260, 16713569]; Jun [BioGRID, CancerCellMap, HINT, HPRD, NetPath, SPIKE, Wang; PMID 10506225, 10973489, 17215518, 16713569]; Klf10 [BioGRID, HINT, HPRD; PMID 15087465, 10976766]; Klf6 [BioGRID, HPRD; PMID 22169644, 24130502, 12433697]; Mef2c [HPRD, Lit-BM-17; PMID 9748305]; Myod1 [HPRD, SPIKE; PMID 10082523, 16713569]; Nceh1 [KEGG]; Nck1 [DOMINO, SPIKE; PMID 17474147]; Ncoa2 [Cui2007, Wang]; Ncor1 [HPRD, Lit-BM-17; PMID 15878880]; Ncor2 [HPRD, Lit-BM-17; PMID 15878880]; Nfyc [SPIKE; PMID 20936779]; Nr2f1 [BioGRID, HINT, HPRD; PMID 9388268, 15849318]; Nr5a1 [HPRD, Lit-BM-17; PMID 10919277]; Per3 [HPRD, SPIKE; PMID 7622044, 15523643, 16623715]; Pou2f1 [HINT, HPRD, IntAct, Lit-BM-17, SPIKE; PMID 10976766, 19070619, 8668525, 9525610, 16713569]; Prkcd [BioGRID, NetPath, SPIKE; PMID 22496486, 19169273]; Psmc5 [HINT, HPRD, SPIKE; PMID 10816420, 18572193, 16713569]; Rara [HINT, HPRD, MPPI, SPIKE; PMID 10361124, 19401466, 16713569]; Rbbp4 [HPRD, SPIKE; PMID 12091390, 12943729, 16713569]; Rxra [HPRD, SPIKE; PMID 10361124, 10393239, 16713569]; Smad3 [ACSN, BioGRID, Cui2007, HPRD, NetPath, SPIKE, Wang; PMID 11013220, 11432852, 10878024, 11114293, 16714330]; Smad4 [CancerCellMap, Cui2007, HINT, HPRD, NetPath, SPIKE, Wang; PMID 10878024, 11114293, 21297662, 16714330]
84. Binding partners, no direction known: Sp1 [HINT, HPRD, NetPath; PMID 10393239, 9343410, 11585914, 2512012, 15001984, 19169273]; Src [DOMINO, SPIKE; PMID 17474147]; Srebf2 [HINT, HPRD, IntAct, Lit-BM-17, SPIKE; PMID 10976766, 20936779, 16713569]; Taf4 [BioGRID, HPRD, Lit-BM-17; PMID 9742090, 11988536]; Tal1 [HPRD, Lit-BM-17; PMID 12239153]; Tbp [HINT, HPRD, Lit-BM-17; PMID 12753906, 25363021]; Tfap2a [BioGRID, HINT, Lit-BM-17; PMID 22182699, 15705965, 19074833]; Tp53 [BioGRID, HINT, HPRD, SPIKE, Wang; PMID 15574328, 23650532, 8463313, 9492043, 9685344, 11384995, 12665570, 15674334, 15710382, 15790310, 19846904, 21831840, 14710355, 16713569]; Yy1 [BioGRID, DIP, HPRD; PMID 21335086, 8327494, 9278494]; Zbtb16 [HINT, HPRD, MPPI; PMID 9819401, 12004059]; Zbtb17 [KEGG, Wang]; Zbtb7a [BioGRID, HPRD; PMID 18368381, 33051436, 12004059]